Selenocysteinyl-tRNA(Sec) biosynthesis in Actinomyces urogenitalis DSM 15434

Class: Aminoacyl-tRNA biosynthesis. Proteins placed by automatic annotation (unreviewed entries).

Sub-pathway: L-seryl-tRNA(Sec) from L-serine and tRNA(Sec)
Step 1 of 1: serine--tRNA ligase (EC 6.1.1.11). Genes: serS (HMPREF0058_0774, C0W4I0)
  tRNA(Sec) + L-serine + ATP = L-seryl-tRNA(Sec) + AMP + diphosphate + H(+) [RHEA:42580]
  tRNA(Ser) + L-serine + ATP = L-seryl-tRNA(Ser) + AMP + diphosphate + H(+) [RHEA:12292]
